Polyketide sugar unit biosynthesis - Beutenbergia cavernae
KEGG pathway bcv00523
Organism: Beutenbergia cavernae (Prokaryotes > Bacteria > Actinomycetota > Beutenbergia)
The steps and any description are KEGG's general ones. This genome's genes are matched to them by orthology.
Class: Metabolism > Metabolism of terpenoids and polyketides

dTDP-L-Rha biosynthesis, Glc-1P => dTDP-L-Rha (module M00793, complete in this genome):
Step 1: D-Glucose 1-phosphate => dTDP-glucose. dTTP + D-Glucose 1-phosphate <=> Diphosphate + dTDP-glucose (R02328, EC 2.7.7.24). Catalysed by glucose-1-phosphate thymidylyltransferase: Bcav_1190.
Step 2: dTDP-glucose => dTDP-4-oxo-6-deoxy-D-glucose. dTDP-glucose <=> dTDP-4-oxo-6-deoxy-D-glucose + H2O (R06513, EC 4.2.1.46). Catalysed by dTDP-glucose 4,6-dehydratase: Bcav_1189.
Step 3: dTDP-4-oxo-6-deoxy-D-glucose <=> dTDP-4-dehydro-beta-L-rhamnose (R06514, EC 5.1.3.13). Catalysed by dTDP-4-dehydrorhamnose 3,5-epimerase: Bcav_2971.
Step 4: dTDP-4-dehydro-beta-L-rhamnose => dTDP-L-rhamnose. dTDP-L-rhamnose + NADP+ <=> dTDP-4-dehydro-beta-L-rhamnose + NADPH + H+ (R02777, EC 1.1.1.133). Catalysed by dTDP-4-dehydrorhamnose reductase: Bcav_1209.

Further reactions:
* dTDP-6-deoxy-beta-L-talose <=> dTDP-L-rhamnose (R10279, EC 5.1.3.25). Catalysed by dTDP-L-rhamnose 4-epimerase: Bcav_3089.

Compounds on the reference map, across all species:
D-Glucose 1-phosphate; dTDP-4-dehydro-beta-L-rhamnose; dTDP-glucose; dTDP-6-deoxy-beta-L-talose; dTDP-L-rhamnose; dTDP-4-amino-4,6-dideoxy-D-glucose; dTDP-D-glucuronate; dTDP-3,4-dioxo-2,6-dideoxy-D-glucose; dTDP-D-fucose; dTDP-4-dimethylamino-4,6-dideoxy-5-C-methyl-D-allose; dTDP-4-oxo-5-C-methyl-L-rhamnose; dTDP-4-amino-4,6-dideoxy-5-C-methyl-D-allose; dTDP-4-oxo-6-deoxy-D-glucose; dTDP-3-oxo-6-deoxy-D-glucose; dTDP-3-oxo-4,6-dideoxy-D-glucose; dTDP-3-amino-3,4,6-trideoxy-D-glucose; dTDP-D-desosamine; dTDP-6-deoxy-D-allose; dTDP-3-methyl-4-oxo-2,6-dideoxy-L-allose; dTDP-L-mycarose; Maltol; dTDP-L-megosamine; dTDP-L-olivose; dTDP-L-oleandrose; dTDP-4-oxo-2,6-dideoxy-D-glucose; dTDP-3-amino-3,6-dideoxy-D-glucose; dTDP-4-oxo-6-deoxy-D-allose; dTDP-4-oxo-2,6-dideoxy-L-mannose; dTDP-4-oxo-2,6-dideoxy-D-allose; dTDP-D-mycaminose; dTDP-3-amino-2,3,6-trideoxy-4-keto-D-glucose; dTDP-5-dimethyl-L-lyxose; dTDP-3-oxo-2,6-dideoxy-D-glucose; dTDP-2,6-dideoxy-D-kanosamine; dTDP-D-angolosamine; dTDP-4-oxo-2,3,6-trideoxy-D-glucose; dTDP-4-amino-2,3,4,6-tetradeoxy-D-glucose; dTDP-D-forosamine; dTDP-3-methyl-4-oxo-2,6-dideoxy-D-glucose; dTDP-3-amino-3,6-dideoxy-alpha-D-galactopyranose; dTDP-3-dimethylamino-3,6-dideoxy-alpha-D-galactopyranose; dTDP-3-dehydro-6-deoxy-alpha-D-galactopyranose; dTDP-3-acetamido-3,6-dideoxy-alpha-D-galactopyranose; dTDP-alpha-D-fucofuranose; dTDP-3-O-methyl-4-oxo-2,6-dideoxy-L-mannose; dTDP-3-N,N-dimethylamino-2,3,6-trideoxy-4-keto-D-glucose; dTDP-3-N,N-dimethylamino-4-oxo-2,3,6-trideoxy-L-allose; dTDP-4-hydroxyamino-4,6-dideoxy-alpha-D-glucose; dTDP-4-deoxy-4-thio-alpha-D-digitoxose; dTDP-3-O-methyl-beta-L-rhamnose; dTDP-4-oxo-alpha-D-xylose; dTDP-4-oxo-2-deoxy-alpha-D-pentos-2-ene; dTDP-4-oxo-2-deoxy-beta-L-xylose; dTDP-4-amino-2,4-dideoxy-beta-L-xylose; dTDP-4-methylamino-2,4-dideoxy-beta-L-xylose; dTDP-4-ethylamino-3-O-methyl-2,4-dideoxy-L-threo-pentopyranose; dTDP-3-methyl-4-oxo-alpha-D-ribopyranose; dTDP-madurosamine

Modules complete in this genome:
* dTDP-L-Rha biosynthesis, Glc-1P => dTDP-L-Rha (M00793)

Related pathways:
* Novobiocin biosynthesis; Amino sugar and nucleotide sugar metabolism; Streptomycin biosynthesis; Biosynthesis of enediyne antibiotics
